Photosynthesis > photophosphorylation > Cytb6/f to PS-I electron carriers
Arabidopsis thaliana, MapMan bin assignment (PLAZA 5.0)

Identifier: 1.1.3
Parent bin: Photosynthesis > photophosphorylation
Child terms with annotated genes: Photosynthesis > photophosphorylation > Cytb6/f to PS-I electron carriers > plastocyanin copper-protein (PetE) (2); Photosynthesis > photophosphorylation > Cytb6/f to PS-I electron carriers > cytochrome hemoprotein (Cytc6a) (1)

Photosynthesis > photophosphorylation > Cytb6/f to PS-I electron carriers > plastocyanin copper-protein (PetE) (2):
- DRT112 (Cupredoxin superfamily protein)
- PETE1 (plastocyanin 1)

Photosynthesis > photophosphorylation > Cytb6/f to PS-I electron carriers > cytochrome hemoprotein (Cytc6a) (1):
CYTC6A
